# Two-component system - Pediococcus parvulus
KEGG pathway ppau02020
Organism: Pediococcus parvulus (Prokaryotes > Bacteria > Bacilli > Pediococcus)
Genes are placed on KEGG's reference pathway by orthology. The organism may not use every step.
Only part of this genome's gene assignments is listed here.
Class: Environmental Information Processing > Signal transduction

[Genes]
  rpoN (ABUE38_07640): RNA polymerase sigma-54 factor [K03092]
  dltA (ABUE38_04695): D-alanine--poly(phosphoribitol) ligase subunit 1 [K03367; EC 6.1.1.13]
